Nutrient uptake > nitrogen assimilation > nitrate assimilation
Brassica rapa, MapMan bin assignment (PLAZA 5.0)

Identifier: 25.1.3
Parent bin: Nutrient uptake > nitrogen assimilation
Child terms with annotated genes: Nutrient uptake > nitrogen assimilation > nitrate assimilation > nitrate reductase (3); Nutrient uptake > nitrogen assimilation > nitrate assimilation > nitrite reductase (2)

Nutrient uptake > nitrogen assimilation > nitrate assimilation > nitrate reductase (3):
BraA02t07185Z, BraA07t31827Z, BraA07t30424Z

Nutrient uptake > nitrogen assimilation > nitrate assimilation > nitrite reductase (2):
- BraA07t28307Z
- BraA09t36723Z
